Valine, leucine and isoleucine biosynthesis - Leucobacter rhizosphaerae
KEGG pathway lrp00290
Organism: Leucobacter rhizosphaerae (Prokaryotes > Bacteria > Actinomycetota > Leucobacter)
Derived from the reference map by orthology, which does not show that the pathway is active here.
Class: Metabolism > Amino acid metabolism

Valine/isoleucine biosynthesis, pyruvate => valine / 2-oxobutanoate => isoleucine (module M00019, complete in this genome):
Step 1: Pyruvate => (S)-2-Acetolactate. (S)-2-Acetolactate + CO2 <=> 2 Pyruvate (R00226, EC 2.2.1.6). Catalysed by acetolactate synthase I/II/III large subunit: MUN76_00440, MUN76_05480, MUN76_05840, MUN76_10985; acetolactate synthase I/III small subunit: ilvN (MUN76_00445).
Step 2: (S)-2-Acetolactate <=> 3-Hydroxy-3-methyl-2-oxobutanoic acid (R05071, EC 1.1.1.86). Catalysed by ketol-acid reductoisomerase: ilvC (MUN76_00450).
Step 3: 3-Hydroxy-3-methyl-2-oxobutanoic acid <=> (R)-2,3-Dihydroxy-3-methylbutanoate. (R)-2,3-Dihydroxy-3-methylbutanoate + NADP+ <=> 3-Hydroxy-3-methyl-2-oxobutanoic acid + NADPH + H+ (R04440, EC 1.1.1.86). Catalysed by ketol-acid reductoisomerase: ilvC.
* Alternative to steps 2-3: (S)-2-Acetolactate => (R)-2,3-Dihydroxy-3-methylbutanoate. (R)-2,3-Dihydroxy-3-methylbutanoate + NADP+ <=> (S)-2-Acetolactate + NADPH + H+ (R04439, EC 1.1.1.86). Catalysed by ketol-acid reductoisomerase: ilvC.
Step 4: (R)-2,3-Dihydroxy-3-methylbutanoate => 3-Methyl-2-oxobutanoic acid. (R)-2,3-Dihydroxy-3-methylbutanoate <=> 3-Methyl-2-oxobutanoic acid + H2O (R04441, EC 4.2.1.9). Catalysed by dihydroxy-acid dehydratase: ilvD (MUN76_00435).
Step 5: 3-Methyl-2-oxobutanoic acid => L-Valine. L-Valine + 2-Oxoglutarate <=> 3-Methyl-2-oxobutanoic acid + L-Glutamate (R01214, EC 2.6.1.42). Catalysed by branched-chain amino acid aminotransferase: MUN76_04025.
Step 6: New starting compound: 2-Oxobutanoate => (S)-2-Aceto-2-hydroxybutanoate. Pyruvate + 2-Oxobutanoate <=> (S)-2-Aceto-2-hydroxybutanoate + CO2 (R08648, EC 2.2.1.6). Catalysed by acetolactate synthase I/II/III large subunit: MUN76_00440, MUN76_05480, MUN76_05840, MUN76_10985; acetolactate synthase I/III small subunit: ilvN.
Step 7: (S)-2-Aceto-2-hydroxybutanoate <=> (R)-3-Hydroxy-3-methyl-2-oxopentanoate (R05069, EC 1.1.1.86). Catalysed by ketol-acid reductoisomerase: ilvC.
Step 8: (R)-3-Hydroxy-3-methyl-2-oxopentanoate <=> (R)-2,3-Dihydroxy-3-methylpentanoate. (R)-2,3-Dihydroxy-3-methylpentanoate + NADP+ <=> (R)-3-Hydroxy-3-methyl-2-oxopentanoate + NADPH + H+ (R05068, EC 1.1.1.86). Catalysed by ketol-acid reductoisomerase: ilvC.
Step 9: (R)-2,3-Dihydroxy-3-methylpentanoate => (S)-3-Methyl-2-oxopentanoic acid. (R)-2,3-Dihydroxy-3-methylpentanoate <=> (S)-3-Methyl-2-oxopentanoic acid + H2O (R05070, EC 4.2.1.9). Catalysed by dihydroxy-acid dehydratase: ilvD.
Step 10: (S)-3-Methyl-2-oxopentanoic acid => L-Isoleucine. L-Isoleucine + 2-Oxoglutarate <=> (S)-3-Methyl-2-oxopentanoic acid + L-Glutamate (R02199, EC 2.6.1.42). Catalysed by branched-chain amino acid aminotransferase: MUN76_04025.

Leucine biosynthesis, 2-oxoisovalerate => 2-oxoisocaproate (module M00432, complete in this genome):
Step 1: 3-Methyl-2-oxobutanoic acid + Acetyl-CoA => alpha-Isopropylmalate. alpha-Isopropylmalate + CoA <=> Acetyl-CoA + 3-Methyl-2-oxobutanoic acid + H2O (R01213, EC 2.3.3.13). Catalysed by 2-isopropylmalate synthase: leuA (MUN76_02075), MUN76_04130.
Step 2: alpha-Isopropylmalate <=> (2R,3S)-3-Isopropylmalate. alpha-Isopropylmalate <=> 2-Isopropylmaleate + H2O (R03968, EC 4.2.1.33). Catalysed by 3-isopropylmalate/(R)-2-methylmalate dehydratase large subunit: leuC (MUN76_01700); 3-isopropylmalate/(R)-2-methylmalate dehydratase small subunit: leuD (MUN76_01705). Then: (2R,3S)-3-Isopropylmalate <=> 2-Isopropylmaleate + H2O (R04001, EC 4.2.1.33). Catalysed by 3-isopropylmalate/(R)-2-methylmalate dehydratase large subunit: leuC; 3-isopropylmalate/(R)-2-methylmalate dehydratase small subunit: leuD.
Step 3: (2R,3S)-3-Isopropylmalate => 4-Methyl-2-oxopentanoate. (2R,3S)-3-Isopropylmalate + NAD+ <=> (2S)-2-Isopropyl-3-oxosuccinate + NADH + H+ (R04426, EC 1.1.1.85). Catalysed by 3-isopropylmalate dehydrogenase: MUN76_04030. Then: 4-Methyl-2-oxopentanoate + CO2 <=> (2S)-2-Isopropyl-3-oxosuccinate (R01652). Non-enzymatic.

Isoleucine biosynthesis, pyruvate => 2-oxobutanoate (module M00535, partly present):
Step 1: Pyruvate => (R)-2-Methylmalate. Reaction R07399. No gene is listed for this step.
Step 2: (R)-2-Methylmalate => 2-Methylmaleate. (R)-2-Methylmalate <=> 2-Methylmaleate + H2O (R03896, EC 4.2.1.35). Catalysed by 3-isopropylmalate/(R)-2-methylmalate dehydratase large subunit: leuC; 3-isopropylmalate/(R)-2-methylmalate dehydratase small subunit: leuD.
Step 3: 2-Methylmaleate => D-erythro-3-Methylmalate. 2-Methylmaleate + H2O <=> D-erythro-3-Methylmalate (R03898, EC 4.2.1.35). Catalysed by 3-isopropylmalate/(R)-2-methylmalate dehydratase large subunit: leuC; 3-isopropylmalate/(R)-2-methylmalate dehydratase small subunit: leuD.
Step 4: D-erythro-3-Methylmalate => 2-Oxobutanoate. 2-Oxobutanoate + CO2 + NADH + H+ <=> D-erythro-3-Methylmalate + NAD+ (R00994, EC 1.1.1.85). Catalysed by 3-isopropylmalate dehydrogenase: MUN76_04030.

Further reactions:
* L-Threonine => 2-Oxobutanoate. L-Threonine <=> 2-Oxobutanoate + Ammonia (R00996, EC 4.3.1.19). Catalysed by threonine dehydratase: ilvA (MUN76_06620), MUN76_09595.
* 3-Methyl-2-oxobutanoic acid <=> L-Valine. L-Valine + Pyruvate <=> 3-Methyl-2-oxobutanoic acid + L-Alanine (R01215, EC 2.6.1.66). Catalysed by alanine-synthesizing transaminase: MUN76_11790.
* L-Leucine <=> 4-Methyl-2-oxopentanoate. L-Leucine + 2-Oxoglutarate <=> 4-Methyl-2-oxopentanoate + L-Glutamate (R01090, EC 2.6.1.42). Catalysed by branched-chain amino acid aminotransferase: MUN76_04025.

Modules complete in this genome:
* Valine/isoleucine biosynthesis, pyruvate => valine / 2-oxobutanoate => isoleucine (M00019)
* Isoleucine biosynthesis, threonine => 2-oxobutanoate => isoleucine (M00570)
* Leucine biosynthesis, 2-oxoisovalerate => 2-oxoisocaproate (M00432)
